One subsystem of AGORA2 Catenibacterium mitsuokai ERR2221198, a genome-scale metabolic model of Catenibacterium mitsuokai ERR2221198, version 2.01: 11 reactions and 8 genes.

1. dihydrofolate synthase, EC 6.3.2.12
   ATP + Dihydropteroate + L-glutamate -> ADP + 7,8-Dihydrofolate + proton + hydrogenphosphate  (cytosol)
   Genes: (ERR2221198.contigs.RAST.CDS.2221 or ERR2221198.contigs.RAST.CDS.1790) and (ERR2221198.contigs.RAST.CDS.2221 or ERR2221198.contigs.RAST.CDS.1790)

2. dihydrofolate reductase, EC 1.5.1.3
   7,8-Dihydrofolate + Nicotinamide adenine dinucleotide phosphate <-> Folate + Nicotinamide adenine dinucleotide phosphate - reduced  (cytosol)
   Genes: ERR2221198.contigs.RAST.CDS.2146

3. Dihydrofolate Reductase, EC 1.5.1.3
   7,8-Dihydrofolate + proton + Nicotinamide adenine dinucleotide phosphate - reduced <-> Nicotinamide adenine dinucleotide phosphate + 5,6,7,8-Tetrahydrofolate  (cytosol)
   Genes: ERR2221198.contigs.RAST.CDS.2146

4. TetrahydrofolateL-glutamate gamma-ligase (ADP-forming), EC 6.3.2.17
   ATP + L-glutamate + 5,6,7,8-Tetrahydrofolate -> ADP + proton + hydrogenphosphate + Tetrahydrofolyl-[Glu](2)  (cytosol)
   Genes: (ERR2221198.contigs.RAST.CDS.2221 or ERR2221198.contigs.RAST.CDS.1790) and (ERR2221198.contigs.RAST.CDS.2221 or ERR2221198.contigs.RAST.CDS.1790)

5. Formate-Tetrahydrofolate Ligase, EC 6.3.2.17
   ATP + Formate + 5,6,7,8-Tetrahydrofolate -> 10-Formyltetrahydrofolate + ADP + hydrogenphosphate  (cytosol)
   Genes: ERR2221198.contigs.RAST.CDS.1819

6. Folylpolyglutamate Synthetase (10Fthf), EC 6.3.2.17
   10-Formyltetrahydrofolate + ATP + 4 L-glutamate -> 10-formyltetrahydrofolate-[Glu](5) + ADP + 3 Water + proton + hydrogenphosphate  (cytosol)
   Genes: (ERR2221198.contigs.RAST.CDS.2221 or ERR2221198.contigs.RAST.CDS.1790) and (ERR2221198.contigs.RAST.CDS.2221 or ERR2221198.contigs.RAST.CDS.1790)

7. Methenyltetrahydrofolate Cyclohydrolase, EC 3.5.4.9
   Water + 5,10-Methenyltetrahydrofolate <-> 10-Formyltetrahydrofolate + proton  (cytosol)
   Genes: ERR2221198.contigs.RAST.CDS.1819 or (ERR2221198.contigs.RAST.CDS.1317 and ERR2221198.contigs.RAST.CDS.1317)

8. Formiminotetrahydrofolate Cyclodeaminase (Ec 4.3.1.4), EC 3.2.1.18
   5-Formiminotetrahydrofolate + 2 proton <-> 5,10-Methenyltetrahydrofolate + Ammonium  (cytosol)
   Genes: ERR2221198.contigs.RAST.CDS.1316

9. Methylenetetrahydrofolate Dehydrogenase (NADP), EC 1.5.1.5
   5,10-Methylenetetrahydrofolate + Nicotinamide adenine dinucleotide phosphate <-> 5,10-Methenyltetrahydrofolate + Nicotinamide adenine dinucleotide phosphate - reduced  (cytosol)
   Genes: ERR2221198.contigs.RAST.CDS.1317 and ERR2221198.contigs.RAST.CDS.1317

10. 5-Formethyltetrahydrofolate Cyclo-Ligase, EC 6.3.3.2
   5-formyltetrahydrofolate(2-) + ATP -> ADP + 5,10-Methenyltetrahydrofolate + hydrogenphosphate  (cytosol)
   Genes: ERR2221198.contigs.RAST.CDS.621

11. methylenetetrahydrofolate reductase NADPH2, EC 1.5.1.20
   5-Methyltetrahydrofolate + Nicotinamide adenine dinucleotide phosphate <-> 2 proton + 5,10-Methylenetetrahydrofolate + Nicotinamide adenine dinucleotide phosphate - reduced  (cytosol)
   Genes: ERR2221198.contigs.RAST.CDS.652

Genes: ERR2221198.contigs.RAST.CDS.2146, ERR2221198.contigs.RAST.CDS.2221, ERR2221198.contigs.RAST.CDS.1790, ERR2221198.contigs.RAST.CDS.1316, ERR2221198.contigs.RAST.CDS.621, ERR2221198.contigs.RAST.CDS.1819, ERR2221198.contigs.RAST.CDS.652, ERR2221198.contigs.RAST.CDS.1317

Subsystem: Folate metabolism